EMBL GEMs Jonesia denitrificans DSM 20603, a genome-scale metabolic model of Jonesia denitrificans DSM 20603: subsystems with one or two reactions
The model file names no subsystems; reactions are grouped by the subsystem or pathway that their identifiers have in BiGG, VMH, KEGG or MetaCyc, so a group may be only a fragment of its pathway.

1. HPA permease
   H+ [periplasm] + 3 Hydroxyphenylacetic acid [periplasm] → H+ [cytosol] + 3 Hydroxyphenylacetic acid [cytosol]
   Genes: WP_015772065.1
2. HPA monooxygenase, EC 1.14.14.9
   H+ + NADH + O2 + 3 Hydroxyphenylacetic acid → H2O + NAD+ + 3-4-Dihydroxyphenylacetate  (cytosol)
   Genes: WP_015771467.1 and WP_083775124.1
Subsystem: Aromatic Acid Breakdown

1. 3-oxoadipate CoA-transferase, EC 2.8.3.6
   Succinyl-CoA + 3-Oxoadipate → 3-Oxoadipyl-CoA + Succinate  (cytosol)
Subsystem: Aromatic Compounds Degradation, B Ketoadipate pathway

1. 3-oxoadipyl-CoA thiolase, EC 2.3.1.174
   CoA + 3-Oxoadipyl-CoA → Acetyl-CoA + Succinyl-CoA  (cytosol)
   Genes: WP_015771675.1
Subsystem: Benzoate degradation

1. 4 carboxy 2 hydroxymuconate 6 semialdehyde dehydrogenase, EC 1.2.1.60
   H2O + NAD+ + 2-Hydroxy-5-carboxymethylmuconate-Semialdehyde → 2 H+ + NADH + 5-Carboxymethyl-2-hydroxymuconate  (cytosol)
2. 2-hydroxyhepta-2,4-diene-1,7-dioate isomerase
   2-Hydroxyhepta-2-4-dienedioate ⇌ 2-Oxohept-3-ene-1,7-dioate  (cytosol)
   Genes: WP_015771963.1
Subsystem: Tyrosine metabolism

1. Alpha amylase, EC 3.2.1.1
   Starch → Dextrin  (extracellular space)
   Genes: WP_015772196.1
2. Alpha N arabinofuranosidase
   3 H2O + Alpha L Arabinan → 3 L-Arabinose  (extracellular space)
   Genes: WP_015770662.1 or WP_015770808.1
Subsystem: Carbohydrates and related molecules

1. Phosphoacetylglucosamine mutase, EC 5.4.2.3
   N-Acetyl-D-glucosamine 6-phosphate ⇌ N-Acetyl-D-glucosamine 1-phosphate  (cytosol)
   Genes: WP_015770911.1
Subsystem: Aminosugars metabolism

1. Acyl-CoA dehydrogenase (butanoyl-CoA), EC 1.3.99.2
   Crotonoyl-CoA + H+ + NADH → Butanoyl-CoA + NAD+  (cytosol)
   Genes: WP_015771997.1
2. Fatty acid  CoA ligase  tetradecanoate
   ATP + CoA + Tetradecanoate (n-C14:0) → AMP + Diphosphate + Tetradecanoyl-CoA (n-C14:0CoA)  (cytosol)
   Genes: WP_015771611.1
Subsystem: Fatty Acid Degradation

1. Acetyl-CoA synthase (propionate), EC 6.2.1.17
   ATP + CoA + Propionate (n-C3:0) → AMP + Propanoyl-CoA + Diphosphate  (cytosol)
   Genes: WP_015772495.1
Subsystem: Propanoate metabolism

1. Adenylate kinase (d form)
   DAMP + DATP ⇌ 2 DADP  (cytosol)
   Genes: WP_015770900.1
2. Sulfate adenylyltransferase, EC 2.7.7.4
   ATP + H+ + Sulfate → Adenosine 5'-phosphosulfate + Diphosphate  (cytosol)
   Genes: WP_015770951.1 and WP_049754411.1
Subsystem: Nucleotides

1. Phosphoribosylaminoimidazole carboxylase, EC 4.1.1.21
   5-amino-1-(5-phospho-D-ribosyl)imidazole + CO2 ⇌ 5-amino-1-(5-phospho-D-ribosyl)imidazole-4-carboxylate + H+  (cytosol)
   Genes: (WP_015772127.1 and WP_015772138.1) or (WP_015772137.1 and WP_015772138.1)
Subsystem: IMP Biosynthesis

1. Methylglyoxal synthase, EC 4.2.3.3
   Dihydroxyacetone phosphate → Methylglyoxal + Phosphate  (cytosol)
   Genes: WP_015770567.1 (can also be spontaneous)
2. Aldose reductase (methylglyoxal), EC 1.1.1.-
   H+ + Methylglyoxal + NADPH → Acetol + NADP+  (cytosol)
   Genes: WP_015770756.1
Subsystem: Methylglyoxal Metabolism

1. S-adenosylmethione:2-demthylmenaquinone methyltransferase (menaquinone 8)
   2-Demethylmenaquinone 8 + S-Adenosyl-L-methionine + H+ → S-Adenosyl-L-homocysteine + Menaquinol 8  (cytosol)
   Genes: WP_015770830.1
Subsystem: Ubiquinone Biosynthesis

1. Amylose hydrolysis by alpha-1,4-amylase
   199 H2O + Amylose (n=300 repeat units, alpha-1,4-glc) → 100 D-Glucose + 100 Maltose  (extracellular space)
   Genes: WP_015772001.1
Subsystem: Starch metabolism

1. L-arginine transport via ABC system, EC 3.6.3.21
   ATP [cytosol] + H2O [cytosol] + L-Arginine [extracellular space] → ADP [cytosol] + L-Arginine [cytosol] + H+ [cytosol] + Phosphate [cytosol]
   Genes: WP_015771243.1 and WP_015771244.1 and WP_083775114.1
2. L-asparagine transport via ABC system
   ATP [cytosol] + H2O [cytosol] + L-Asparagine [extracellular space] → ADP [cytosol] + L-Asparagine [cytosol] + H+ [cytosol] + Phosphate [cytosol]
Subsystem: ATP-driven transport

1. Beta-glucosidase, EC 3.2.1.74
   H2O + Cellobiose → 2 D-Glucose  (cytosol)
   Genes: WP_015772335.1 or WP_015772777.1
2. Alpha glucosidase, EC 3.2.1.20
   H2O + Maltose → 2 D-Glucose  (cytosol)
   Genes: WP_015771805.1
Subsystem: Starch and sucrose metabolism

1. R R  butanediol dehydrogenase, EC 1.1.1.4
   NAD+ + R R 2 3 Butanediol ⇌ H+ + NADH + R Acetoin  (cytosol)
   Genes: WP_015771074.1
2. HCO3 equilibration reaction, EC 4.2.1.1
   CO2 + H2O ⇌ H+ + Bicarbonate  (cytosol)
   Genes: WP_015771034.1 (can also be spontaneous)
Subsystem: Butanoate metabolism

1. L-cysteine, EC 4.2.1.22
   Hydrogen sulfide + L-Serine → L-Cysteine + H2O  (cytosol)
   Genes: WP_015772781.1
Subsystem: Glycine, serine and threonine metabolism

1. Dihydroneopterin aldolase
   Dihydroneopterin → Glycolaldehyde + 2 Amino 4 hydroxy 6 hydroxymethyl 7 8 dihydropteridine  (cytosol)
Subsystem: Folate biosynthesis

1. DHORD3, EC 1.3.3.1
   (S)-Dihydroorotate + Menaquinone 6 ⇌ Orotate + Menaquinol 6  (cytosol)
   Genes: WP_015771741.1
Subsystem: UTP/CTP de novo Synthesis

1. GTP cyclohydrolase II
   GTP + 3 H2O → Formate + 2 H+ + Diphosphate + 2 5 Diamino 6 hydroxy 4 5 phosphoribosylamino pyrimidine  (cytosol)
   Genes: WP_083775191.1
2. Diaminohydroxyphosphoribosylaminopyrimidine deaminase
   H+ + H2O + 2 5 Diamino 6 hydroxy 4 5 phosphoribosylamino pyrimidine → 5-Amino-6-(5'-phosphoribosylamino)uracil + Ammonium  (cytosol)
   Genes: WP_015771279.1 or WP_049754413.1
Subsystem: Riboflavin metabolism

1. Endoglucanase (beta-1,4 glc) (extracellular)
   124 H2O + Celluose (n=500 repeating units, beta-1,4 glc) → 125 Cellulose (n=4 repeating units)  (extracellular space)
   Genes: WP_015771023.1
Subsystem: Cellulose Metabolism

1. FADOX
   FADH2 + Menaquinone 6 → FAD + Menaquinol 6  (cytosol)
Subsystem: Respiratory chain

1. Fatty acid synthase  n C140, EC 2.3.1.85
   Dodecanoate (n-C12:0) + 3 H+ + Malonyl-CoA + 2 NADPH → CO2 + CoA + H2O + 2 NADP+ + Tetradecanoate (n-C14:0)  (cytosol)
   Genes: WP_015771792.1
2. FAS200
   3 H+ + Malonyl-CoA + 2 NADPH + Octadecanoate (n-C18:0) → CO2 + CoA + H2O + 2 NADP+ + Arachidic acid  (cytosol)
Subsystem: Fatty Acid Metabolism

1. Fatty acid biosynthesis (n-C12:0)
   Decanoyl-ACP (n-C10:0ACP) + 3 H+ + Malonyl-[acyl-carrier protein] + 2 NADPH → Acyl carrier protein + CO2 + Dodecanoyl-ACP (n-C12:0ACP) + H2O + 2 NADP+  (cytosol)
2. Fatty acid biosynthesis (n-C20:0)
   3 H+ + Malonyl-[acyl-carrier protein] + 2 NADPH + Octadecanoyl-ACP (n-C18:0ACP) → Acyl carrier protein + CO2 + H2O + 2 NADP+ + Eicosanoyl-ACP (n-C20:0)  (cytosol)
Subsystem: Fatty acid synthesis

1. Formate dehydrogenase, EC 1.2.1.2
   Formate + NAD+ → CO2 + NADH  (cytosol)
Subsystem: Methane metabolism

1. D-galactarte transport via proton symport, reversible
   D-Galactarate [extracellular space] + H+ [extracellular space] ⇌ D-Galactarate [cytosol] + H+ [cytosol]
   Genes: WP_015770604.1
2. D-glucarate transport via proton symport, reversible
   D-Glucarate [extracellular space] + H+ [extracellular space] ⇌ D-Glucarate [cytosol] + H+ [cytosol]
   Genes: WP_015770604.1
Subsystem: Putative Transporters

1. Glycogen hydrolysis by samylases
   1124 H2O + Glycogen (n=1500 repeat units) (glc alpha 1,4/6 glc) → 750 D-Glucose + 375 Maltose  (extracellular space)
   Genes: WP_015772001.1
Subsystem: Glycogen Metabolism

1. Glycolate oxidase, EC 1.1.3.15
   Glycolate + O2 → Glyoxylate + Hydrogen peroxide  (cytosol)
   Genes: WP_015772382.1
2. Serine-glyoxilate aminotransferase, EC 2.6.1.45
   Glyoxylate + L-Serine ⇌ Glycine + Hydroxypyruvate  (cytosol)
Subsystem: Glyoxylate and dicarboxylate metabolism

1. Glutathione peridoxase, EC 1.11.1.9
   2 Reduced glutathione + Hydrogen peroxide → Oxidized glutathione + 2 H2O  (cytosol)
   Genes: WP_015772721.1
2. Glutathione hydralase (periplasmic), EC 3.4.19, 3.4.19.13
   Reduced glutathione + H2O → Cys-Gly + L-Glutamate  (cytosol)
Subsystem: Glutathione metabolism

1. Carboxylic acid dissociation
   CO2 + H2O ⇌ Carbonic acid  (cytosol)
   Genes: WP_015771034.1
Subsystem: Nitrogen metabolism

1. HSDx, EC 1.1.1.3
   L-Homoserine + NAD+ ⇌ L-Aspartate 4-semialdehyde + H+ + NADH  (cytosol)
   Genes: WP_015772061.1
Subsystem: Glycine, serine, alanine, and threonine metabolism

1. Inositol 2-dehydrogenase, EC 1.1.1.18
   Myo-Inositol + NAD+ → H+ + NADH + 2-Inosose  (cytosol)
   Genes: WP_015772461.1
Subsystem: Central Metabolism

1. Potassium transport out via proton antiport
   Potassium [cytosol] + H+ [extracellular space] → H+ [cytosol] + Potassium [extracellular space]
   Genes: WP_015772677.1 or WP_015772680.1 or WP_015772681.1 or WP_015772682.1
2. Nitrite transport, extracellular
   Nitrite [cytosol] → Nitrite [extracellular space]
   Genes: WP_015772607.1
Subsystem: Channel-type facilitator

1. Laminaribiase
   H2O + Laminaribiose → 2 D-Glucose  (cytosol)
   Genes: WP_015772335.1 or WP_015772777.1
Subsystem: Laminarine Metabolism

1. 2C-methyl-D-erythritol 2,4 cyclodiphosphate dehydratase
   2-C-methyl-D-erythritol 2,4-cyclodiphosphate + H+ + Ferredoxin (reduced form 4:2) → 1-hydroxy-2-methyl-2-(E)-butenyl 4-diphosphate + H2O + Ferredoxin (oxidized form 4:2)  (cytosol)
   Genes: WP_015771297.1
2. Phosphopantothenate-cysteine ligase, EC 6.3.2.5
   D-4'-Phosphopantothenate + CTP + L-Cysteine → N-((R)-4-Phosphopantothenoyl)-L-cysteine + CDP + H+ + Phosphate  (cytosol)
   Genes: WP_015771600.1
Subsystem: Vitamins and Cofactor Biosynthesis

1. Myo Inositol 1 phosphate synthase, EC 5.5.1.4
   D-Glucose 6-phosphate → 1D-myo-Inositol 1-phosphate  (cytosol)
   Genes: WP_015772771.1
Subsystem: Inositol phosphate metabolism

1. NAD:FAD oxidoreductase
   FADH2 + 2 NAD+ + Ferredoxin (reduced form 4:2) ⇌ FAD + 2 NADH + Ferredoxin (oxidized form 4:2)  (cytosol)
   Genes: WP_015771998.1 and WP_015771999.1
Subsystem: Energy Metabolism

1. NADH dehydrogenase  Menaquinone 7  no proton
   H+ + NADH + Menaquinone 7 → NAD+ + Menaquinol 7  (cytosol)
   Genes: WP_015772190.1
2. Nitrate reductase
   2 H+ [cytosol] + Nitrate [cytosol] + Menaquinol 7 [cytosol] → H2O [cytosol] + Nitrite [cytosol] + 2 H+ [extracellular space] + Menaquinone 7 [cytosol]
   Genes: WP_015772605.1 and WP_015772606.1
Subsystem: Membrane bioenergetics

1. Nicotinate-mononucleotide adenylyltransferase, EC 6.3.5.1
   ATP + Deamino-NAD+ + L-Glutamine + H2O → AMP + L-Glutamate + H+ + NAD+ + Diphosphate  (cytosol)
   Genes: WP_015771765.1
Subsystem: NAD Metabolism

1. NAPRTase, EC 2.4.2.11
   H+ + Nicotinate + 5-Phospho-alpha-D-ribose 1-diphosphate → Nicotinate D-ribonucleotide + Diphosphate  (cytosol)
   Genes: WP_041288173.1
Subsystem: Nicotinate and nicotinamide metabolism

1. Nucleoside diphosphate kinase  ATPIDP, EC 2.7.4.6
   ATP + IDP → ADP + ITP  (cytosol)
   Genes: WP_015771260.1
Subsystem: Purine metabolism

1. Nucleoside-triphosphatase (ATP), EC 3.6.4.9
   ATP + H2O → ADP + H+ + Phosphate  (cytosol)
   Genes: WP_015770647.1 or WP_015771485.1 or WP_015772084.1
2. ATP maintenance requirement, EC 3.6.1.15, 3.6.1.3, 3.6.1.5
   ATP + H2O → ADP + H+ + Phosphate  (cytosol)
   Genes: none (spontaneous)
Subsystem: Biomass and maintenance functions

1. Pyruvate dehydrogenase (lipoamide), EC 1.2.4.1
   H+ + Pyruvate + Lipoamide → CO2 + S-Acetyldihydrolipoamide  (cytosol)
   Genes: WP_015772710.1 and WP_015772711.1
2. Pyruvate dehydrogenase (dihydrolipoamide) reversible, EC 2.3.1.12
   CoA + S-Acetyldihydrolipoamide ⇌ Acetyl-CoA + Dihydrolipoamide  (cytosol)
Subsystem: Gluconeogenesis

1. Polyphosphate kinase
   ATP + Diphosphate → ADP + Inorganic triphosphate  (cytosol)
   Genes: WP_015772500.1
Subsystem: Respiration

1. 4'-Phosphopantothenate:L-cysteine ligase, EC 6.3.2.5
   D-4'-Phosphopantothenate + ATP + L-Cysteine → N-((R)-4-Phosphopantothenoyl)-L-cysteine + AMP + H+ + Diphosphate  (cytosol)
   Genes: WP_015771600.1
Subsystem: CoA Biosynthesis

1. Raffinose hydrolase, EC 3.2.1.26
   H2O + Raffinose → D-Fructose + Melibiose  (periplasm)
Subsystem: Alternate Carbon source

1. SHCHCS
   Isochorismate + Succinic semialdehyde → 2-Succinyl-6-hydroxy-2,4-cyclohexadiene-1-carboxylate + Pyruvate  (cytosol)
   Genes: WP_015770827.1
2. SHCHF2
   Fe2+ + Sirohydrochlorin 2 → 2 H+ + Siroheme  (cytosol)
   Genes: WP_083775097.1
Subsystem: Cofactor Metabolism

1. Succinyl-coA reductase (NADPH), EC 1.2.1.76
   H+ + NADPH + Succinyl-CoA ⇌ CoA + NADP+ + Succinic semialdehyde  (cytosol)
Subsystem: Oxidoreduction of electron transfer metabolites

1. Hydrogen peroxide reductase (thioredoxin), EC 1.11.1.16
   Hydrogen peroxide + Reduced thioredoxin → 2 H2O + Oxidized thioredoxin  (cytosol)
   Genes: WP_015772721.1 or (WP_012805905.1 and WP_015771186.1) or (WP_015771181.1 and WP_015771186.1) or (WP_015771186.1 and WP_015772791.1)
Subsystem: Cofactor and Prosthetic Group Metabolism

1. Thiaminase, EC 3.5.99.2
   H2O + Thiamin → 4-Amino-5-hydroxymethyl-2-methylpyrimidine + 4-Methyl-5-(2-hydroxyethyl)-thiazole + H+  (cytosol)
Subsystem: Thiamine metabolism

1. Tryptophanase  L cysteine, EC 4.4.1.1, 4.4.1.28, 4.4.1.8
   L-Cysteine + H2O → H+ + Hydrogen sulfide + Ammonium + Pyruvate  (cytosol)
   Genes: WP_015771956.1
Subsystem: Amino acids and related molecules

1. Tryptophan transaminase, EC 2.6.1.27
   2-Oxoglutarate + L-Tryptophan ⇌ L-Glutamate + Indolepyruvate  (cytosol)
   Genes: WP_015772202.1 or WP_083775235.1
Subsystem: Tryptophan metabolism